One subsystem of 463014.3 (emmamglass/ProbioticsAndWomensHealth), a genome-scale metabolic model of Bordetella flabilis: 3 reactions and 17 genes.
The model file names no subsystems; reactions are grouped by the subsystem or pathway that their identifiers have in BiGG, VMH, KEGG or MetaCyc, so a group may be only a fragment of its pathway.
Identifiers like ppan:ESD82_07960 are KEGG genes, often of other species, which seem to stand in for this genome's matching genes.

- Hexanoyl-CoA + O2 -> H2O2 + (2E)-Hexenoyl-CoA in the cytosol. Acyl-Coa Oxidase (EC 1.3.3.6), encoded by ppan:ESD82_07960 or fnu:FN1424 or boz:DBV39_08730 or rby:CEJ39_14080 or bfz:BAU07_00035 or brk:CWS35_35550 or bmb:BruAb1_1314 or bfz:BAU07_06910 or bfz:BAU07_13440 or bpt:Bpet1211 or fre:Franean1_4497 or bfz:BAU07_23715 or bfz:BAU07_22930 or chel:AL346_13345 or cuh:BJN34_31060 or bfz:BAU07_03145 or reh:H16_B0721.
- Myristoyl-CoA + O2 -> H2O2 + (2E)-Tetradecenoyl-CoA in the cytosol. Acyl-Coa Oxidase (EC 1.3.3.6), encoded by boz:DBV39_08730 or rby:CEJ39_14080 or bfz:BAU07_00035 or brk:CWS35_35550 or bfz:BAU07_06910 or bfz:BAU07_13440 or bpt:Bpet1211 or fre:Franean1_4497 or bfz:BAU07_23715 or bfz:BAU07_22930 or chel:AL346_13345 or cuh:BJN34_31060 or bfz:BAU07_03145 or reh:H16_B0721.
- O2 + Palmitoyl-CoA -> H2O2 + (2E)-Hexadecenoyl-CoA in the cytosol. Acyl-Coa Oxidase (EC 1.3.3.6), encoded by boz:DBV39_08730 or rby:CEJ39_14080 or bfz:BAU07_00035 or brk:CWS35_35550 or bfz:BAU07_06910 or bfz:BAU07_13440 or bpt:Bpet1211 or fre:Franean1_4497 or bfz:BAU07_23715 or bfz:BAU07_22930 or chel:AL346_13345 or cuh:BJN34_31060 or bfz:BAU07_03145 or reh:H16_B0721.

Subsystem: fatty acid beta-oxidation II (peroxisome)